Carbohydrate-active enzymes of one genome, by CAZy family (locus or protein name [GenBank protein]).
Glycoside Hydrolases (GH) in 71 proteins; GlycosylTransferases (GT) in 48 proteins; Polysaccharide Lyases (PL) in 3 proteins; Carbohydrate Esterases (CE) in 5 proteins; Carbohydrate-Binding Modules (CBM) in 13 proteins

GH1
  IB144_017910 [XBM96065.1]
  IB144_006580 [XBM98746.1]
  IB144_008315 (AscB) [XBM99065.1]
  IB144_005180 [XBM98493.1]
  IB144_011860 [XBM99690.1]
  IB144_004340 [XBM98334.1]
  IB144_005265 [XBM98510.1]
  IB144_003920 [XBM98258.1]
GH2
  IB144_013700 [XBM95283.1]
  IB144_014910 [XBM95510.1]
GH3
  IB144_016650 (NagZ) [XBM95835.1]
  IB144_008350 (BglX) [XBM99072.1]
GH4
  IB144_000505 [XBM97624.1]
  IB144_000105 [XBM97553.1]
  IB144_013275 [XBM95206.1]
  IB144_015740 [XBM95665.1]
  IB144_023390 [XBM97052.1]
  IB144_014980 [XBM95524.1]
  IB144_024145 [XBM97190.1]
GH5+CBM35
  IB144_005175 [XBM98492.1]
GH8
  IB144_001200 (BcsZ) [XBM97749.1]
  IB144_001160 [XBM97742.1]
GH13
  IB144_009085 (AmyA) [XBM99199.1]
  IB144_012515 [XBM99810.1]
  IB144_023380 (TreC) [XBM97050.1]
  IB144_000920 [XBM97699.1]
  IB144_026500 [XBN05712.1]
GH18
  IB144_015910 [XBM95699.1]
GH19
  IB144_007125 (fragment) [XBM98842.1]
GH23
  IB144_024445 [XBM97246.1]
  IB144_006290 (MltF) [XBM98689.1]
  IB144_022320 (SltY) [XBM96868.1]
  IB144_003645 (MltC) [XBM99953.1]
  IB144_010100 (EmtA) [XBM99383.1]
GH23+CBM50+CBM50
  IB144_021155 (MltD) [XBM96655.1]
GH24
  IB144_005860 [XBM98617.1]
  IB144_009235 [XBM99224.1]
  IB144_015985 [XBM95713.1]
GH31
  IB144_000495 (YicI) [XBM97622.1]
  IB144_017885 [XBM96061.1]
GH32
  IB144_019655 [XBM96377.1]
  IB144_004280 [XBM99960.1]
GH36
  IB144_025635 [XBM97455.1]
GH37
  IB144_001260 [XBM97761.1]
  IB144_010110 [XBM99385.1]
GH39
  IB144_008645 [XBM99124.1]
GH42
  IB144_020095 [XBM96458.1]
  IB144_023620 [XBM97095.1]
GH43
  IB144_021740 [XBM96756.1]
GH43+CBM91
  IB144_003550 [XBM98191.1]
  IB144_023020 [XBM96985.1]
GH53
  IB144_020100 [XBM96459.1]
GH77
  IB144_001670 (MalQ) [XBM97840.1]
GH78
  IB144_012240 [XBM99763.1]
  IB144_012590 [XBM99823.1]
GH102
  IB144_004700 (MltA) [XBM98401.1]
GH103
  IB144_005345 (MltB) [XBM98526.1]
GH105
  IB144_009650 [XBM99300.1]
GH108
  IB144_015265 [XBM95574.1]
  IB144_007385 [XBM98888.1]
GH186
  IB144_016855 (MdoG) [XBM95870.1]
  IB144_011950 [XBM99708.1]
GHnc
  IB144_013005 [XBM99896.1]
  IB144_015035 [XBM95534.1]
  IB144_000925 [XBM97700.1]
  IB144_016695 (YceG) [XBM95842.1]
GT2
  IB144_008735 [XBM99142.1]
  IB144_001140 (BcsA) [XBM97738.1]
  IB144_001375 (ArnC) [XBM97783.1]
  IB144_000790 (fragment) [XBN00181.1]
  IB144_000715 [XBM97662.1]
  IB144_008725 [XBM99140.1]
  IB144_016850 (MdoH) [XBM95869.1]
  IB144_024090 (PgaC) [XBM97179.1]
  IB144_014880 [XBM95504.1]
  IB144_000725 [XBM97664.1]
  IB144_001190 (BcsA) [XBM99935.1]
GT4
  IB144_008640 [XBM99123.1]
  IB144_008730 [XBM99141.1]
  IB144_008650 [XBM99125.1]
  IB144_000730 [XBM97665.1]
  IB144_023040 (fragment) [XBM96988.1]
  IB144_008630 [XBM99121.1]
  IB144_008665 [XBM99128.1]
  IB144_000735 [XBM97666.1]
GT4+GT2
  IB144_023050 (fragment) [XBM96990.1]
GT5
  IB144_001630 (GlgA) [XBM97832.1]
GT9
  IB144_000740 (RfaQ) [XBM97667.1]
  IB144_000765 (RfaC) [XBM97672.1]
  IB144_000750 [XBM97669.1]
  IB144_000770 (RfaF) [XBM97673.1]
  IB144_016240 [XBN00076.1]
GT19
  IB144_021310 (LpxB) [XBM96678.1]
GT20
  IB144_009635 (OtsA) [XBM99297.1]
GT26
  IB144_025170 (RffM) [XBM97370.1]
GT28
  IB144_021840 (MurG) [XBM96776.1]
GT30
  IB144_000720 (WaaA) [XBM97663.1]
GT35
  IB144_001635 (GlgP) [XBM97833.1]
  IB144_017140 [XBM95922.1]
  IB144_001665 (MalP) [XBM97839.1]
GT51
  IB144_002535 (MtgA) [XBM98005.1]
  IB144_001765 (MrcA) [XBM97859.1]
  IB144_006455 (PbpC) [XBM98721.1]
  IB144_021465 (MrcB) [XBM96708.1]
GT56
  IB144_025180 [XBM97372.1]
GT73
  IB144_000760 [XBM97671.1]
GT83
  IB144_001390 (ArnT) [XBM97786.1]
GT111+GT8
  IB144_008715 [XBM99138.1]
GT119
  IB144_021845 (FtsW) [XBM96777.1]
  IB144_018840 (MrdB) [XBM96225.1]
GT120
  IB144_025175 (WzyE) [XBM97371.1]
GT121
  IB144_000755 [XBM97670.1]
PL22
  IB144_004245 [XBM98317.1]
PL42
  IB144_015120 [XBM95545.1]
  IB144_007510 [XBM98912.1]
CE4
  IB144_012810 (PuuE) [XBM99861.1]
CE4+GH153
  IB144_024085 (PgaB) [XBM97178.1]
CE8
  IB144_018215 [XBM96126.1]
CE9
  IB144_018680 (NagA) [XBM96203.1]
CE11
  IB144_021810 (LpxC) [XBM96770.1]
CBM34+GH13
  IB144_020545 (MalZ) [XBM96544.1]
CBM41+CBM48+GH13
  IB144_021485 (PulA) [XBM96711.1]
CBM48+GH13
  IB144_001615 (GlgB) [XBM97829.1]
  IB144_001620 (GlgX) [XBM97830.1]
CBM50
  IB144_003990 (ActS) [XBM98271.1]
  IB144_005015 (NlpD) [XBM98461.1]
  IB144_013060 (LysM) [XBM99906.1]
  IB144_009740 (MepM) [XBM99317.1]

Name of this entry: Klebsiella sp. K4.